Cornified envelope formation - Sphingomonas nostoxanthinifaciens
KEGG pathway snos04382
Organism: Sphingomonas nostoxanthinifaciens (Prokaryotes > Bacteria > Alphaproteobacteria > Sphingomonas)
Derived from the reference map by orthology, which does not show that the pathway is active here.
Only part of this genome's gene assignments is listed here.
Class: Organismal Systems > Development and regeneration

Genes:
hpnI (K8P63_14040): ceramide glucosyltransferase [K00720; EC 2.4.1.80]
K8P63_03315: hypothetical protein [K01201; EC 3.2.1.45]
